# Citrate cycle (TCA cycle) - Aeromicrobium erythreum
KEGG pathway aer00020
Organism: Aeromicrobium erythreum (Prokaryotes > Bacteria > Actinomycetota > Aeromicrobium)
Genes are placed on KEGG's reference pathway by orthology. The organism may not use every step.
Class: Metabolism > Carbohydrate metabolism

The citrate cycle (TCA cycle, Krebs cycle) is an important aerobic pathway for the final steps of the oxidation of carbohydrates and fatty acids. The cycle starts with acetyl-CoA, the activated form of acetate, derived from glycolysis and pyruvate oxidation for carbohydrates and from beta oxidation of fatty acids. The two-carbon acetyl group in acetyl-CoA is transferred to the four-carbon compound of oxaloacetate to form the six-carbon compound of citrate. In a series of reactions two carbons in citrate are oxidized to CO2 and the reaction pathway supplies NADH for use in the oxidative phosphorylation and other metabolic processes. The pathway also supplies important precursor metabolites including 2-oxoglutarate. At the end of the cycle the remaining four-carbon part is transformed back to oxaloacetate. According to the genome sequence data, many organisms seem to lack genes for the full cycle, but contain genes for specific segments.

Citrate cycle (TCA cycle, Krebs cycle) (module M00009, complete in this genome):
1) Acetyl-CoA + Oxaloacetate <=> Citrate. Citrate + CoA <=> Acetyl-CoA + H2O + Oxaloacetate (R00351, EC 2.3.3.1). Catalysed by citrate synthase: AERYTH_12580, AERYTH_13455.
2) Citrate <=> Isocitrate. Citrate <=> cis-Aconitate + H2O (R01325, EC 4.2.1.3). Catalysed by aconitate hydratase: acnA (AERYTH_08350). Then: Isocitrate <=> cis-Aconitate + H2O (R01900, EC 4.2.1.3). Catalysed by aconitate hydratase: acnA. Alternatively: Citrate <=> Isocitrate (R01324, EC 4.2.1.3). Catalysed by aconitate hydratase: acnA.
3) Isocitrate => 2-Oxoglutarate. Isocitrate + NADP+ <=> Oxalosuccinate + NADPH + H+ (R01899, EC 1.1.1.42). Catalysed by isocitrate dehydrogenase: AERYTH_03940. Then: Oxalosuccinate <=> 2-Oxoglutarate + CO2 (R00268, EC 1.1.1.42). Catalysed by isocitrate dehydrogenase: AERYTH_03940. Alternatively: Isocitrate + NADP+ <=> 2-Oxoglutarate + CO2 + NADPH + H+ (R00267, EC 1.1.1.42). Catalysed by isocitrate dehydrogenase: AERYTH_03940.
4) 2-Oxoglutarate + Enzyme N6-(lipoyl)lysine => [Dihydrolipoyllysine-residue succinyltransferase] S-succinyldihydrolipoyllysine. 2-Oxoglutarate + Thiamin diphosphate <=> 3-Carboxy-1-hydroxypropyl-ThPP + CO2 (R00621, EC 1.2.4.2). Catalysed by multifunctional 2-oxoglutarate metabolism enzyme: kgd (AERYTH_06540). Then: 3-Carboxy-1-hydroxypropyl-ThPP + Enzyme N6-(lipoyl)lysine <=> [Dihydrolipoyllysine-residue succinyltransferase] S-succinyldihydrolipoyllysine + Thiamin diphosphate (R03316, EC 1.2.4.2). Catalysed by multifunctional 2-oxoglutarate metabolism enzyme: kgd. Alternatively: 2-Oxoglutarate + Enzyme N6-(lipoyl)lysine <=> [Dihydrolipoyllysine-residue succinyltransferase] S-succinyldihydrolipoyllysine + CO2 (R01700, EC 1.2.4.2). Catalysed by multifunctional 2-oxoglutarate metabolism enzyme: kgd.
5) [Dihydrolipoyllysine-residue succinyltransferase] S-succinyldihydrolipoyllysine <=> Succinyl-CoA + Enzyme N6-(dihydrolipoyl)lysine. Succinyl-CoA + Enzyme N6-(dihydrolipoyl)lysine <=> CoA + [Dihydrolipoyllysine-residue succinyltransferase] S-succinyldihydrolipoyllysine (R02570, EC 2.3.1.61). Catalysed by multifunctional 2-oxoglutarate metabolism enzyme: kgd.
6) Enzyme N6-(dihydrolipoyl)lysine <=> Enzyme N6-(lipoyl)lysine. Enzyme N6-(dihydrolipoyl)lysine + NAD+ <=> Enzyme N6-(lipoyl)lysine + NADH + H+ (R07618, EC 1.8.1.4). Catalysed by dihydrolipoyl dehydrogenase: AERYTH_10830.
7) Succinyl-CoA <=> Succinate. ATP + Succinate + CoA <=> ADP + Orthophosphate + Succinyl-CoA (R00405, EC 6.2.1.5). Catalysed by succinyl-CoA synthetase alpha subunit: AERYTH_03875; succinyl-CoA synthetase beta subunit: AERYTH_03870.
8) Succinate <=> Fumarate. Quinone + Succinate <=> Hydroquinone + Fumarate (R02164, EC 1.3.5.1). Catalysed by succinate dehydrogenase flavoprotein subunit: sdhA (AERYTH_04040); succinate dehydrogenase iron-sulfur subunit: AERYTH_04045; succinate dehydrogenase cytochrome b subunit: AERYTH_04035.
9) Fumarate <=> (S)-Malate. (S)-Malate <=> Fumarate + H2O (R01082, EC 4.2.1.2). Catalysed by fumarate hydratase, class I: AERYTH_12810; fumarate hydratase, class II: aspA (AERYTH_12815).
10) (S)-Malate => Oxaloacetate. (S)-Malate + NAD+ <=> Oxaloacetate + NADH + H+ (R00342, EC 1.1.1.37). Catalysed by malate dehydrogenase: AERYTH_03930. Alternatively: (S)-Malate + Quinone <=> Oxaloacetate + Hydroquinone (R00361, EC 1.1.5.4). Catalysed by malate dehydrogenase (quinone): AERYTH_04950.

Pyruvate oxidation, pyruvate => acetyl-CoA (module M00307, complete in this genome):
1) Pyruvate + Thiamin diphosphate => 2-(alpha-Hydroxyethyl)thiamine diphosphate. Pyruvate + Thiamin diphosphate <=> 2-(alpha-Hydroxyethyl)thiamine diphosphate + CO2 (R00014, EC 1.2.4.1). Catalysed by pyruvate dehydrogenase E1 component: AERYTH_11165, AERYTH_13015.
2) 2-(alpha-Hydroxyethyl)thiamine diphosphate + Enzyme N6-(lipoyl)lysine <=> [Dihydrolipoyllysine-residue acetyltransferase] S-acetyldihydrolipoyllysine + Thiamin diphosphate (R03270, EC 1.2.4.1). Catalysed by pyruvate dehydrogenase E1 component: AERYTH_11165, AERYTH_13015.
3) [Dihydrolipoyllysine-residue acetyltransferase] S-acetyldihydrolipoyllysine <=> Acetyl-CoA + Enzyme N6-(dihydrolipoyl)lysine. Acetyl-CoA + Enzyme N6-(dihydrolipoyl)lysine <=> CoA + [Dihydrolipoyllysine-residue acetyltransferase] S-acetyldihydrolipoyllysine (R02569, EC 2.3.1.12). Catalysed by pyruvate dehydrogenase E2 component (dihydrolipoyllysine-residue acetyltransferase): AERYTH_10835.
- Alternative to steps 1-3: Pyruvate => Acetyl-CoA. Pyruvate + CoA + NAD+ <=> Acetyl-CoA + CO2 + NADH + H+ (R00209, EC 1.2.1.104). Catalysed by pyruvate dehydrogenase E1 component: AERYTH_11165, AERYTH_13015; dihydrolipoyl dehydrogenase: AERYTH_10830; pyruvate dehydrogenase E2 component (dihydrolipoyllysine-residue acetyltransferase): AERYTH_10835.
4) Enzyme N6-(dihydrolipoyl)lysine <=> Enzyme N6-(lipoyl)lysine. Reaction R07618 (AERYTH_10830), as in step 6 of module M00009.

Further reactions:
- Oxaloacetate => Phosphoenolpyruvate. GTP + Oxaloacetate <=> GDP + Phosphoenolpyruvate + CO2 (R00431, EC 4.1.1.32). Catalysed by phosphoenolpyruvate carboxykinase (GTP): AERYTH_15610.
- Oxaloacetate => Phosphoenolpyruvate. ITP + Oxaloacetate <=> IDP + Phosphoenolpyruvate + CO2 (R00726, EC 4.1.1.32). Catalysed by phosphoenolpyruvate carboxykinase (GTP): AERYTH_15610.

Compounds on the reference map, across all species:
Pyruvate; Acetyl-CoA; 2-Oxoglutarate; Oxaloacetate; Succinate; Thiamin diphosphate; Phosphoenolpyruvate; Succinyl-CoA; Fumarate; (S)-Malate; Citrate; Isocitrate; cis-Aconitate; 2-(alpha-Hydroxyethyl)thiamine diphosphate; Oxalosuccinate; 3-Carboxy-1-hydroxypropyl-ThPP; Enzyme N6-(lipoyl)lysine; Enzyme N6-(dihydrolipoyl)lysine; [Dihydrolipoyllysine-residue succinyltransferase] S-succinyldihydrolipoyllysine; [Dihydrolipoyllysine-residue acetyltransferase] S-acetyldihydrolipoyllysine

Modules complete in this genome:
- Citrate cycle, first carbon oxidation, oxaloacetate => 2-oxoglutarate (M00010)
- Citrate cycle, second carbon oxidation, 2-oxoglutarate => oxaloacetate (M00011)
- Gluconeogenesis, oxaloacetate => fructose-6P (M00003)
- Citrate cycle (TCA cycle, Krebs cycle) (M00009)
- Pyruvate oxidation, pyruvate => acetyl-CoA (M00307)

Related pathways:
- Glycolysis / Gluconeogenesis; Ascorbate and aldarate metabolism; Fatty acid biosynthesis; Fatty acid degradation; Oxidative phosphorylation; Arginine biosynthesis; Alanine, aspartate and glutamate metabolism; Valine, leucine and isoleucine degradation; Tyrosine metabolism; D-Amino acid metabolism; Glyoxylate and dicarboxylate metabolism
